Organism: Aristophania vespae DM15PD, genome GCF_022459015.1 (Alphaproteobacteria); 10 of 18 orthologous groups of one pathway present.

- Glk, Glucokinase (COG0837; EC 2.7.1.2): DM15PD_RS00805 (WP_160618627.1, 325 aa)
- Pgi, Glucose-6-phosphate isomerase (COG0166; EC 5.3.1.9): DM15PD_RS07595 (WP_160618336.1, 950 aa)
- RbsK, 6-phosphofructokinase, ribokinase family (COG0524; EC 2.7.1.11): DM15PD_RS06690 (WP_160618191.1, 333 aa)
- Fba, Fructose bisphosphate aldolase, class II (COG0191; EC 4.1.2.13): DM15PD_RS05720 (WP_272915349.1, 363 aa)
- TpiA, Triosephosphate isomerase (COG0149; EC 5.3.1.1): DM15PD_RS08895 (WP_160618541.1, 256 aa)
- GapA, Glyceraldehyde-3-phosphate dehydrogenase (COG0057; EC 1.2.1.12): DM15PD_RS06760 (WP_160618203.1, 340 aa)
- Pgk, 3-phosphoglycerate kinase (COG0126; EC 2.7.2.3): DM15PD_RS06765 (WP_160618204.1, 404 aa)
- GpmI, Phosphoglycerate mutase, BPG-independent (COG0696; EC 5.4.2.12): DM15PD_RS02795 (WP_272915982.1, 512 aa)
- Eno, Enolase (COG0148; EC 4.2.1.11): DM15PD_RS08870 (WP_160618538.1, 428 aa)
- PykF, Pyruvate kinase (COG0469; EC 2.7.1.40): DM15PD_RS08640 (WP_160618498.1, 475 aa)
Not found in this genome: Hxk (COG5026), OxdD (COG2140), PfkA (COG0205), Pfk2 (COG4809), Fba1 (COG3588), FbaB (COG1830), GpmA (COG0588), ApgM (COG3635)

Pathway or system: Glycolysis.
